MapMan bin: Cytoskeleton organisation > actin and tubulin folding > CCT chaperonin folding complex > subunit beta (CCT2)
Species: Durio zibethinus
Database: MapMan bin assignment (PLAZA 5.0)
Identifier: 20.3.1.2
Parent bin: Cytoskeleton organisation > actin and tubulin folding > CCT chaperonin folding complex

Genes assigned to this bin (4):
Duzib041G0210 Duzib093G1085 Duzib116G0529 Duzib133G0408
